UMP biosynthesis via de novo pathway in Allostella humosa

Class: Pyrimidine metabolism. Proteins placed by automatic annotation (unreviewed entries).

Sub-pathway: (S)-dihydroorotate from bicarbonate
Step 1 of 3: carbamoyl-phosphate synthase (glutamine-hydrolyzing) (EC 6.3.5.5); glutaminase (EC 3.5.1.2). Genes: carA (EDC65_3363, A0A3N1L0A3)
  hydrogencarbonate + L-glutamine + 2 ATP + H2O = carbamoyl phosphate + L-glutamate + 2 ADP + phosphate + 2 H(+) [RHEA:18633]
  L-glutamine + H2O = L-glutamate + NH4(+) [RHEA:15889]
Step 1 of 3: carbamoyl-phosphate synthase (glutamine-hydrolyzing) (EC 6.3.5.5); carbamoyl-phosphate synthase (ammonia) (EC 6.3.4.16). Genes: carB (EDC65_3364, A0A3N1KYZ3)
  hydrogencarbonate + L-glutamine + 2 ATP + H2O = carbamoyl phosphate + L-glutamate + 2 ADP + phosphate + 2 H(+) [RHEA:18633]
  hydrogencarbonate + NH4(+) + 2 ATP = carbamoyl phosphate + 2 ADP + phosphate + 2 H(+) [RHEA:18029]
Step 2 of 3: aspartate carbamoyltransferase (EC 2.1.3.2). Genes: pyrB (EDC65_5037, A0A3N1KK25)
  carbamoyl phosphate + L-aspartate = N-carbamoyl-L-aspartate + phosphate + H(+) [RHEA:20013]
Step 3 of 3: dihydroorotase (EC 3.5.2.3). Genes: pyrC (EDC65_5038, A0A3N1KPG7)
  (S)-dihydroorotate + H2O = N-carbamoyl-L-aspartate + H(+) [RHEA:24296]

Sub-pathway: orotate from (S)-dihydroorotate (quinone route)
Step 1 of 1: dihydroorotate dehydrogenase (quinone) (EC 1.3.5.2). Genes: EDC65_4699 (A0A3N1KXY8)
  (S)-dihydroorotate + a quinone = orotate + a quinol [RHEA:30187]

Sub-pathway: UMP from orotate
Step 1 of 2: orotate phosphoribosyltransferase (EC 2.4.2.10). Genes: pyrE (EDC65_4382, A0A3N1KPP3), pyrE (EDC65_4921, A0A3N1KVV6)
  orotidine 5'-phosphate + diphosphate = orotate + 5-phospho-alpha-D-ribose 1-diphosphate [RHEA:10380]
Step 2 of 2: orotidine-5'-phosphate decarboxylase (EC 4.1.1.23). Genes: pyrF (EDC65_2775, A0A3N1LNW8)
  orotidine 5'-phosphate + H(+) = UMP + CO2 [RHEA:11596]
